Organism: Duncaniella dubosii. Proteins placed by automatic annotation (unreviewed entries).

Sub-pathway: L-leucine from 3-methyl-2-oxobutanoate
Step 1 of 4: 2-isopropylmalate synthase (EC 2.3.3.13). Genes: leuA (E7747_08145, A0A4P7W2X9)
  3-methyl-2-oxobutanoate + acetyl-CoA + H2O = (2S)-2-isopropylmalate + CoA + H(+) [RHEA:21524]
Step 2 of 4: 3-isopropylmalate dehydratase (EC 4.2.1.33). Genes: leuD (E7747_08135, A0A4P7W2R1), leuC (E7747_08140, A0A4P7W488)
  (2R,3S)-3-isopropylmalate = (2S)-2-isopropylmalate [RHEA:32287]
Step 3 of 4: 3-isopropylmalate dehydrogenase (EC 1.1.1.85). Genes: leuB (E7747_08125, A0A4P7W2Z0)
  (2R,3S)-3-isopropylmalate + NAD(+) = 4-methyl-2-oxopentanoate + CO2 + NADH [RHEA:32271]
Step 4 of 4: branched-chain-amino-acid transaminase (EC 2.6.1.42). Genes: E7747_08640 (A0A4P7W300)
  L-valine + 2-oxoglutarate = 3-methyl-2-oxobutanoate + L-glutamate [RHEA:24813]
  L-leucine + 2-oxoglutarate = 4-methyl-2-oxopentanoate + L-glutamate [RHEA:18321]
  L-isoleucine + 2-oxoglutarate = (S)-3-methyl-2-oxopentanoate + L-glutamate [RHEA:24801]

Pathway: L-leucine biosynthesis (amino-acid biosynthesis) in Duncaniella dubosii.
